Pathway: beta-Lactam resistance - Borreliella lanei
KEGG pathway blan01501
Organism: Borreliella lanei (Prokaryotes > Bacteria > Spirochaetota > Borreliella)
The steps and any description are KEGG's general ones. This genome's genes are matched to them by orthology.
Class: Human Diseases > Drug resistance: antimicrobial

The beta-lactam antibiotics are the most widely used group of antibiotics, which exert their effect by interfering with the structural crosslinking of peptidoglycans in bacterial cell walls. Over the past decades, a rapid increase in the number of beta-lactam-resistant clinical isolates is observed. Bacterial resistance to beta-lactam antibiotics can be achieved by any of the following strategies: producing inactivating enzymes called beta-lactamases, altering the beta-lactam targets of penicillin-binding proteins (PBPs), reducing transport of beta-lactams into the periplasmic space via changes in porins, and using the mechanisms for exclusion of beta-lactams by way of efflux pumps. Resistance may result from intrinsic properties of organisms, through gene mutations, and through plasmid- and transposon-specified genes.

## Interactions and regulation (reference wiring, genes placed by orthology)
  Key: -> activation, -| inhibition, => induced expression, =| repressed expression, --- binding, -+- dissociation, ..> indirect effect, -/- lost interaction, ... state change.
  beta-Lactam antibiotics -| QIA23_04220 [mrcA]; mrdA; QIA23_01195 [ftsI]; the complex of QIA23_01210 [acrB] + QIA23_01215 [acrA] + QIA23_01220 [tolC]
  beta-Lactam antibiotics -> QIA23_00075 [oppA] group (QIA23_00075 [oppA], QIA23_00335 [oppA], QIA23_02140 [oppA], QIA23_02145 [oppA], QIA23_02150 [oppA], QIA23_02155 [oppB], QIA23_02160 [oppC], QIA23_02165 [oppD], QIA23_02170 [oppF]) (indirect effect)
  QIA23_00075 [oppA] group -> QIA23_00535 [nagZ]/QIA23_03640 [nagZ] (indirect effect)

## Genes
  QIA23_00535: glycoside hydrolase family 3 N-terminal domain-containing protein [K01207; EC 3.2.1.52]
  QIA23_03640: glycoside hydrolase family 3 N-terminal domain-containing protein [K01207; EC 3.2.1.52]
  QIA23_00075: peptide ABC transporter substrate-binding protein [K15580]
  QIA23_00335: peptide ABC transporter substrate-binding protein [K15580]
  QIA23_02140: peptide ABC transporter substrate-binding protein [K15580]
  QIA23_02145: peptide ABC transporter substrate-binding protein [K15580]
  QIA23_02150: peptide ABC transporter substrate-binding protein [K15580]
  QIA23_02155: ABC transporter permease [K15581]
  QIA23_02160: ABC transporter permease subunit [K15582]
  QIA23_02165: ABC transporter ATP-binding protein [K15583]
  QIA23_02170: ATP-binding cassette domain-containing protein [K10823]
  QIA23_01215: efflux RND transporter periplasmic adaptor subunit [K03585]
  QIA23_01210: efflux RND transporter permease subunit [K18138]
  QIA23_01220: TolC family protein [K12340]
  QIA23_04220: penicillin-binding protein 1A [K05366; EC 2.4.99.28, 3.4.16.4]
  mrdA (QIA23_04150): penicillin-binding protein 2 [K05515; EC 3.4.16.4]
  QIA23_01195: penicillin-binding protein [K03587; EC 3.4.16.4]
